5-phospho-alpha-D-ribose 1-diphosphate biosynthesis in Kosakonia oryzendophytica

Class: Metabolic intermediate biosynthesis. Proteins placed by automatic annotation (unreviewed entries).

Sub-pathway: 5-phospho-alpha-D-ribose 1-diphosphate from D-ribose 5-phosphate (route I)
Step 1 of 1: ribose-phosphate diphosphokinase (EC 2.7.6.1). Genes: prs (GA0061071_1057, A0A1C4BGM2)
  D-ribose 5-phosphate + ATP = 5-phospho-alpha-D-ribose 1-diphosphate + AMP + H(+) [RHEA:15609]

Sub-pathway: 5-phospho-alpha-D-ribose 1-diphosphate from D-ribose 5-phosphate (route II)
Step 3 of 3: ribose 1,5-bisphosphate phosphokinase (EC 2.7.4.23). Genes: phnN (GA0061071_102122, A0A1C3ZST1)
  alpha-D-ribose 1,5-bisphosphate + ATP = 5-phospho-alpha-D-ribose 1-diphosphate + ADP [RHEA:20109]

Not placed at a step:
Member: phosphopentomutase (EC 5.4.2.7). Genes: deoB (GA0061071_102400, A0A1C4A434)
  alpha-D-ribose 1-phosphate = D-ribose 5-phosphate [RHEA:18793]
  2-deoxy-alpha-D-ribose 1-phosphate = 2-deoxy-D-ribose 5-phosphate [RHEA:27658]
